# Valine, leucine and isoleucine biosynthesis - Mycetohabitans endofungorum B60
KEGG pathway menf00290
Organism: Mycetohabitans endofungorum B60
Derived from the reference map by orthology, which does not show that the pathway is active here.
Only part of this genome's gene assignments is listed here.
Class: Metabolism > Amino acid metabolism

Reactions:
* Pyruvate => (S)-2-Acetolactate. (S)-2-Acetolactate + CO2 <=> 2 Pyruvate (R00226, EC 2.2.1.6). Catalysed by acetolactate synthase I/III small subunit: ilvN (IHE33_08860).
* 2-Oxobutanoate => (S)-2-Aceto-2-hydroxybutanoate. Pyruvate + 2-Oxobutanoate <=> (S)-2-Aceto-2-hydroxybutanoate + CO2 (R08648, EC 2.2.1.6). Catalysed by acetolactate synthase I/III small subunit: ilvN.

Modules complete in this genome:
* Isoleucine biosynthesis, threonine => 2-oxobutanoate => isoleucine (M00570)
